Selenocysteinyl-tRNA(Sec) biosynthesis in Aspergillus sclerotialis

Class: Aminoacyl-tRNA biosynthesis. Proteins placed by automatic annotation (unreviewed entries).

Other members. Genes: PHISCL_06048 (A0A3A2ZH62), PHISCL_01113 (A0A3A2ZUV2)
